Organism: Salix purpurea
Source: PlantRegMap
Method: promoter scan with the factor's binding motif, no further support

Genes with the motif in their promoter (1257):
SapurV1A.0001s0470, SapurV1A.0001s1010, SapurV1A.0001s1020, SapurV1A.0001s1080, SapurV1A.0001s1180, SapurV1A.0001s1760, SapurV1A.0001s2570, SapurV1A.0001s2710, SapurV1A.0001s2900, SapurV1A.0001s2910, SapurV1A.0002s0100, SapurV1A.0002s0180, SapurV1A.0002s0500, SapurV1A.0002s0760, SapurV1A.0002s0790, SapurV1A.0003s0150, SapurV1A.0003s0530, SapurV1A.0003s0610, SapurV1A.0004s0810, SapurV1A.0004s1000, SapurV1A.0005s0290, SapurV1A.0005s0630, SapurV1A.0005s0680, SapurV1A.0005s0790, SapurV1A.0005s0870,
SapurV1A.0005s1120, SapurV1A.0006s0640, SapurV1A.0006s1480, SapurV1A.0006s1500, SapurV1A.0006s1550, SapurV1A.0006s1560, SapurV1A.0007s0300, SapurV1A.0008s0480, SapurV1A.0008s0490, SapurV1A.0008s0540, SapurV1A.0008s0650, SapurV1A.0008s0920, SapurV1A.0010s0210, SapurV1A.0010s0300, SapurV1A.0010s0550, SapurV1A.0010s0860, SapurV1A.0010s1060, SapurV1A.0011s0150, SapurV1A.0011s0250, SapurV1A.0011s0310, SapurV1A.0011s0560, SapurV1A.0011s0610, SapurV1A.0013s0060, SapurV1A.0013s0720, SapurV1A.0014s0220,
SapurV1A.0014s0260, SapurV1A.0014s0370, SapurV1A.0014s0600, SapurV1A.0014s1060, SapurV1A.0014s1190, SapurV1A.0014s1270, SapurV1A.0015s0280, SapurV1A.0015s0590, SapurV1A.0015s0620, SapurV1A.0015s0920, SapurV1A.0015s1010, SapurV1A.0016s0110, SapurV1A.0016s0270, SapurV1A.0016s0700, SapurV1A.0016s0870, SapurV1A.0016s1050, SapurV1A.0017s0010, SapurV1A.0017s0230, SapurV1A.0017s0760, SapurV1A.0017s0900, SapurV1A.0017s0910, SapurV1A.0017s0950, SapurV1A.0017s1100, SapurV1A.0018s0420, SapurV1A.0019s0050,
SapurV1A.0019s0070, SapurV1A.0019s0160, SapurV1A.0019s0490, SapurV1A.0019s0570, SapurV1A.0019s0650, SapurV1A.0019s0740, SapurV1A.0019s0820, SapurV1A.0019s0950, SapurV1A.0019s1120, SapurV1A.0019s1130, SapurV1A.0020s0050, SapurV1A.0020s0170, SapurV1A.0021s0620, SapurV1A.0021s0680, SapurV1A.0021s0940, SapurV1A.0023s0220, SapurV1A.0023s0590, SapurV1A.0023s0780, SapurV1A.0023s0850, SapurV1A.0023s0870, SapurV1A.0024s0640, SapurV1A.0024s0890, SapurV1A.0025s0110, SapurV1A.0025s0380, SapurV1A.0025s0410,
SapurV1A.0025s0520, SapurV1A.0025s0570, SapurV1A.0025s0820, SapurV1A.0026s0030, SapurV1A.0027s0650, SapurV1A.0028s0140, SapurV1A.0028s0490, SapurV1A.0028s0580, SapurV1A.0029s0020, SapurV1A.0029s0030, SapurV1A.0029s0220, SapurV1A.0029s0510, SapurV1A.0029s0840, SapurV1A.0032s0070, SapurV1A.0032s0170, SapurV1A.0033s0090, SapurV1A.0033s0230, SapurV1A.0033s0240, SapurV1A.0033s0450, SapurV1A.0034s0090, SapurV1A.0034s0260, SapurV1A.0034s0280, SapurV1A.0034s0440, SapurV1A.0035s0170, SapurV1A.0035s0920,
SapurV1A.0037s0240, SapurV1A.0037s0480, SapurV1A.0038s0070, SapurV1A.0038s0820, SapurV1A.0038s0920, SapurV1A.0039s0050, SapurV1A.0039s0090, SapurV1A.0039s0200, SapurV1A.0040s0130, SapurV1A.0040s0240, SapurV1A.0041s0120, SapurV1A.0041s0320, SapurV1A.0041s0600, SapurV1A.0041s0620, SapurV1A.0041s0770, SapurV1A.0042s0370, SapurV1A.0042s0660, SapurV1A.0042s0780, SapurV1A.0043s0770, SapurV1A.0043s0960, SapurV1A.0044s0400, SapurV1A.0044s0640, SapurV1A.0045s0030, SapurV1A.0045s0730, SapurV1A.0045s0760,
SapurV1A.0046s0390, SapurV1A.0047s0330, SapurV1A.0047s0460, SapurV1A.0048s0010, SapurV1A.0048s0190, SapurV1A.0048s0400, SapurV1A.0049s0090, SapurV1A.0049s0150, SapurV1A.0049s0300, SapurV1A.0050s0120, SapurV1A.0050s0530, SapurV1A.0050s0680, SapurV1A.0051s0430, SapurV1A.0051s0710, SapurV1A.0052s0250, SapurV1A.0052s0260, SapurV1A.0052s0410, SapurV1A.0052s0420, SapurV1A.0053s0390, SapurV1A.0054s0020, SapurV1A.0054s0170, SapurV1A.0056s0290, SapurV1A.0056s0310, SapurV1A.0056s0640, SapurV1A.0057s0140,
SapurV1A.0057s0300, SapurV1A.0057s0630, SapurV1A.0058s0150, SapurV1A.0058s0170, SapurV1A.0058s0200, SapurV1A.0058s0260, SapurV1A.0058s0610, SapurV1A.0059s0730, SapurV1A.0060s0190, SapurV1A.0061s0070, SapurV1A.0061s0090, SapurV1A.0061s0320, SapurV1A.0061s0700, SapurV1A.0062s0160, SapurV1A.0063s0130, SapurV1A.0063s0370, SapurV1A.0063s0380, SapurV1A.0064s0200, SapurV1A.0064s0210, SapurV1A.0064s0360, SapurV1A.0064s0370, SapurV1A.0064s0380, SapurV1A.0066s0040, SapurV1A.0066s0120, SapurV1A.0066s0220,
SapurV1A.0066s0310, SapurV1A.0066s0370, SapurV1A.0067s0200, SapurV1A.0067s0220, SapurV1A.0067s0350, SapurV1A.0067s0550, SapurV1A.0067s0560, SapurV1A.0069s0190, SapurV1A.0070s0120, SapurV1A.0070s0180, SapurV1A.0070s0220, SapurV1A.0070s0280, SapurV1A.0070s0320, SapurV1A.0070s0620, SapurV1A.0070s0910, SapurV1A.0072s0630, SapurV1A.0072s0650, SapurV1A.0075s0130, SapurV1A.0076s0160, SapurV1A.0076s0170, SapurV1A.0076s0210, SapurV1A.0077s0050, SapurV1A.0077s0290, SapurV1A.0077s0380, SapurV1A.0077s0490,
SapurV1A.0077s0520, SapurV1A.0078s0440, SapurV1A.0079s0080, SapurV1A.0079s0150, SapurV1A.0079s0250, SapurV1A.0079s0340, SapurV1A.0081s0030, SapurV1A.0081s0120, SapurV1A.0081s0300, SapurV1A.0081s0600, SapurV1A.0082s0220, SapurV1A.0082s0410, SapurV1A.0083s0060, SapurV1A.0083s0090, SapurV1A.0083s0370, SapurV1A.0083s0490, SapurV1A.0084s0170, SapurV1A.0084s0470, SapurV1A.0084s0550, SapurV1A.0086s0480, SapurV1A.0087s0110, SapurV1A.0087s0160, SapurV1A.0087s0200, SapurV1A.0088s0200, SapurV1A.0089s0200,
SapurV1A.0089s0370, SapurV1A.0090s0240, SapurV1A.0090s0250, SapurV1A.0090s0310, SapurV1A.0093s0390, SapurV1A.0093s0540, SapurV1A.0093s0610, SapurV1A.0094s0560, SapurV1A.0095s0390, SapurV1A.0095s0420, SapurV1A.0095s0580, SapurV1A.0096s0290, SapurV1A.0096s0300, SapurV1A.0096s0360, SapurV1A.0098s0070, SapurV1A.0098s0130, SapurV1A.0098s0490, SapurV1A.0100s0360, SapurV1A.0101s0010, SapurV1A.0102s0430, SapurV1A.0105s0190, SapurV1A.0106s0480, SapurV1A.0107s0200, SapurV1A.0107s0310, SapurV1A.0107s0350,
SapurV1A.0107s0370, SapurV1A.0109s0130, SapurV1A.0109s0220, SapurV1A.0110s0370, SapurV1A.0111s0260, SapurV1A.0112s0040, SapurV1A.0112s0060, SapurV1A.0112s0180, SapurV1A.0112s0240, SapurV1A.0113s0350, SapurV1A.0113s0430, SapurV1A.0114s0090, SapurV1A.0114s0560, SapurV1A.0115s0120, SapurV1A.0115s0200, SapurV1A.0115s0280, SapurV1A.0117s0270, SapurV1A.0117s0350, SapurV1A.0117s0390, SapurV1A.0118s0090, SapurV1A.0118s0230, SapurV1A.0118s0550, SapurV1A.0118s0560, SapurV1A.0119s0040, SapurV1A.0119s0300,
SapurV1A.0121s0110, SapurV1A.0121s0120, SapurV1A.0122s0100, SapurV1A.0122s0160, SapurV1A.0123s0100, SapurV1A.0123s0340, SapurV1A.0123s0360, SapurV1A.0124s0170, SapurV1A.0124s0350, SapurV1A.0124s0500, SapurV1A.0125s0200, SapurV1A.0126s0360, SapurV1A.0127s0110, SapurV1A.0128s0060, SapurV1A.0128s0130, SapurV1A.0128s0230, SapurV1A.0128s0540, SapurV1A.0129s0410, SapurV1A.0130s0250, SapurV1A.0132s0020, SapurV1A.0132s0080, SapurV1A.0133s0320, SapurV1A.0133s0390, SapurV1A.0133s0420, SapurV1A.0133s0450,
SapurV1A.0134s0030, SapurV1A.0134s0090, SapurV1A.0135s0280, SapurV1A.0136s0180, SapurV1A.0136s0190, SapurV1A.0136s0200, SapurV1A.0136s0220, SapurV1A.0137s0190, SapurV1A.0138s0140, SapurV1A.0139s0480, SapurV1A.0139s0490, SapurV1A.0141s0070, SapurV1A.0142s0210, SapurV1A.0142s0220, SapurV1A.0142s0340, SapurV1A.0142s0390, SapurV1A.0142s0410, SapurV1A.0142s0430, SapurV1A.0143s0200, SapurV1A.0147s0330, SapurV1A.0148s0020, SapurV1A.0149s0050, SapurV1A.0149s0220, SapurV1A.0149s0290, SapurV1A.0149s0430,
SapurV1A.0149s0510, SapurV1A.0150s0180, SapurV1A.0153s0450, SapurV1A.0154s0070, SapurV1A.0154s0130, SapurV1A.0154s0210, SapurV1A.0154s0330, SapurV1A.0155s0150, SapurV1A.0159s0120, SapurV1A.0159s0300, SapurV1A.0159s0310, SapurV1A.0161s0020, SapurV1A.0162s0450, SapurV1A.0163s0040, SapurV1A.0163s0190, SapurV1A.0163s0200, SapurV1A.0163s0220, SapurV1A.0163s0230, SapurV1A.0163s0380, SapurV1A.0165s0040, SapurV1A.0165s0200, SapurV1A.0166s0220, SapurV1A.0166s0470, SapurV1A.0167s0240, SapurV1A.0167s0330,
SapurV1A.0167s0400, SapurV1A.0169s0050, SapurV1A.0171s0010, SapurV1A.0172s0330, SapurV1A.0172s0340, SapurV1A.0173s0010, SapurV1A.0173s0230, SapurV1A.0173s0240, SapurV1A.0174s0180, SapurV1A.0176s0230, SapurV1A.0176s0410, SapurV1A.0176s0420, SapurV1A.0177s0230, SapurV1A.0177s0310, SapurV1A.0178s0050, SapurV1A.0179s0070, SapurV1A.0179s0110, SapurV1A.0179s0150, SapurV1A.0179s0210, SapurV1A.0181s0140, SapurV1A.0181s0290, SapurV1A.0182s0280, SapurV1A.0183s0090, SapurV1A.0184s0190, SapurV1A.0184s0300,
SapurV1A.0185s0290, SapurV1A.0186s0110, SapurV1A.0186s0450, SapurV1A.0188s0360, SapurV1A.0189s0320, SapurV1A.0190s0070, SapurV1A.0191s0300, SapurV1A.0193s0040, SapurV1A.0193s0060, SapurV1A.0193s0100, SapurV1A.0193s0110, SapurV1A.0193s0130, SapurV1A.0194s0250, SapurV1A.0194s0260, SapurV1A.0194s0290, SapurV1A.0195s0260, SapurV1A.0196s0090, SapurV1A.0196s0330, SapurV1A.0198s0430, SapurV1A.0199s0170, SapurV1A.0199s0210, SapurV1A.0200s0330, SapurV1A.0201s0030, SapurV1A.0202s0200, SapurV1A.0202s0210,
SapurV1A.0202s0340, SapurV1A.0203s0260, SapurV1A.0204s0060, SapurV1A.0205s0030, SapurV1A.0205s0410, SapurV1A.0206s0320, SapurV1A.0207s0210, SapurV1A.0209s0070, SapurV1A.0210s0060, SapurV1A.0210s0180, SapurV1A.0210s0230, SapurV1A.0211s0020, SapurV1A.0211s0260, SapurV1A.0212s0180, SapurV1A.0213s0020, SapurV1A.0213s0330, SapurV1A.0215s0210, SapurV1A.0215s0280, SapurV1A.0216s0060, SapurV1A.0216s0160, SapurV1A.0216s0260, SapurV1A.0218s0290, SapurV1A.0219s0050, SapurV1A.0220s0010, SapurV1A.0221s0050,
SapurV1A.0222s0410, SapurV1A.0223s0140, SapurV1A.0223s0150, SapurV1A.0223s0350, SapurV1A.0224s0060, SapurV1A.0228s0220, SapurV1A.0229s0070, SapurV1A.0229s0180, SapurV1A.0231s0150, SapurV1A.0231s0360, SapurV1A.0234s0030, SapurV1A.0234s0040, SapurV1A.0236s0400, SapurV1A.0237s0230, SapurV1A.0240s0070, SapurV1A.0241s0060, SapurV1A.0242s0320, SapurV1A.0243s0070, SapurV1A.0243s0150, SapurV1A.0243s0210, SapurV1A.0243s0230, SapurV1A.0244s0060, SapurV1A.0244s0080, SapurV1A.0244s0110, SapurV1A.0244s0150,
SapurV1A.0244s0170, SapurV1A.0244s0220, SapurV1A.0245s0030, SapurV1A.0248s0130, SapurV1A.0248s0370, SapurV1A.0251s0170, SapurV1A.0252s0040, SapurV1A.0252s0280, SapurV1A.0256s0040, SapurV1A.0258s0050, SapurV1A.0258s0320, SapurV1A.0259s0080, SapurV1A.0259s0230, SapurV1A.0260s0170, SapurV1A.0260s0320, SapurV1A.0261s0090, SapurV1A.0261s0120, SapurV1A.0262s0260, SapurV1A.0262s0290, SapurV1A.0263s0030, SapurV1A.0263s0040, SapurV1A.0263s0400, SapurV1A.0264s0030, SapurV1A.0264s0190, SapurV1A.0265s0060,
SapurV1A.0266s0360, SapurV1A.0268s0140, SapurV1A.0269s0260, SapurV1A.0272s0090, SapurV1A.0272s0190, SapurV1A.0272s0250, SapurV1A.0273s0060, SapurV1A.0273s0070, SapurV1A.0275s0060, SapurV1A.0276s0290, SapurV1A.0277s0180, SapurV1A.0279s0260, SapurV1A.0280s0150, SapurV1A.0282s0060, SapurV1A.0282s0300, SapurV1A.0283s0280, SapurV1A.0287s0030, SapurV1A.0289s0170, SapurV1A.0289s0260, SapurV1A.0289s0320, SapurV1A.0292s0240, SapurV1A.0293s0020, SapurV1A.0293s0200, SapurV1A.0294s0240, SapurV1A.0295s0060,
SapurV1A.0295s0330, SapurV1A.0295s0450, SapurV1A.0296s0240, SapurV1A.0298s0080, SapurV1A.0298s0090, SapurV1A.0299s0130, SapurV1A.0299s0170, SapurV1A.0301s0010, SapurV1A.0301s0050, SapurV1A.0301s0160, SapurV1A.0301s0180, SapurV1A.0302s0040, SapurV1A.0302s0080, SapurV1A.0309s0080, SapurV1A.0309s0150, SapurV1A.0310s0110, SapurV1A.0311s0100, SapurV1A.0312s0250, SapurV1A.0312s0280, SapurV1A.0313s0120, SapurV1A.0316s0100, SapurV1A.0317s0090, SapurV1A.0317s0180, SapurV1A.0317s0310, SapurV1A.0317s0330,
SapurV1A.0321s0340, SapurV1A.0321s0360, SapurV1A.0322s0190, SapurV1A.0325s0220, SapurV1A.0330s0250, SapurV1A.0331s0170, SapurV1A.0332s0160, SapurV1A.0333s0020, SapurV1A.0333s0240, SapurV1A.0335s0080, SapurV1A.0337s0080, SapurV1A.0339s0100, SapurV1A.0340s0040, SapurV1A.0340s0080, SapurV1A.0342s0180, SapurV1A.0343s0050, SapurV1A.0345s0260, SapurV1A.0345s0290, SapurV1A.0347s0290, SapurV1A.0350s0190, SapurV1A.0353s0030, SapurV1A.0353s0180, SapurV1A.0353s0190, SapurV1A.0354s0350, SapurV1A.0356s0310,
SapurV1A.0357s0020, SapurV1A.0359s0120, SapurV1A.0364s0250, SapurV1A.0366s0040, SapurV1A.0367s0320, SapurV1A.0368s0120, SapurV1A.0368s0240, SapurV1A.0368s0270, SapurV1A.0368s0300, SapurV1A.0369s0210, SapurV1A.0371s0160, SapurV1A.0371s0330, SapurV1A.0371s0350, SapurV1A.0371s0360, SapurV1A.0371s0410, SapurV1A.0376s0030, SapurV1A.0376s0190, SapurV1A.0379s0010, SapurV1A.0379s0330, SapurV1A.0379s0350, SapurV1A.0380s0020, SapurV1A.0382s0020, SapurV1A.0383s0080, SapurV1A.0383s0120, SapurV1A.0384s0050,
SapurV1A.0384s0210, SapurV1A.0385s0050, SapurV1A.0386s0010, SapurV1A.0386s0180, SapurV1A.0386s0230, SapurV1A.0388s0220, SapurV1A.0390s0270, SapurV1A.0392s0010, SapurV1A.0393s0120, SapurV1A.0393s0240, SapurV1A.0394s0260, SapurV1A.0395s0020, SapurV1A.0395s0050, SapurV1A.0397s0010, SapurV1A.0398s0020, SapurV1A.0398s0090, SapurV1A.0398s0180, SapurV1A.0399s0220, SapurV1A.0405s0070, SapurV1A.0405s0080, SapurV1A.0405s0100, SapurV1A.0407s0040, SapurV1A.0407s0120, SapurV1A.0412s0160, SapurV1A.0412s0190,
SapurV1A.0415s0070, SapurV1A.0418s0220, SapurV1A.0419s0020, SapurV1A.0421s0100, SapurV1A.0422s0170, SapurV1A.0422s0230, SapurV1A.0422s0240, SapurV1A.0423s0070, SapurV1A.0423s0080, SapurV1A.0423s0260, SapurV1A.0424s0020, SapurV1A.0424s0160, SapurV1A.0424s0210, SapurV1A.0429s0130, SapurV1A.0430s0150, SapurV1A.0430s0200, SapurV1A.0430s0210, SapurV1A.0432s0040, SapurV1A.0432s0160, SapurV1A.0434s0090, SapurV1A.0435s0180, SapurV1A.0436s0040, SapurV1A.0436s0050, SapurV1A.0439s0090, SapurV1A.0439s0170,
SapurV1A.0439s0250, SapurV1A.0444s0020, SapurV1A.0447s0020, SapurV1A.0448s0070, SapurV1A.0449s0010, SapurV1A.0449s0150, SapurV1A.0449s0190, SapurV1A.0450s0080, SapurV1A.0450s0190, SapurV1A.0451s0080, SapurV1A.0451s0150, SapurV1A.0452s0120, SapurV1A.0452s0200, SapurV1A.0453s0010, SapurV1A.0454s0040, SapurV1A.0455s0080, SapurV1A.0455s0090, SapurV1A.0455s0140, SapurV1A.0456s0050, SapurV1A.0459s0090, SapurV1A.0468s0210, SapurV1A.0468s0220, SapurV1A.0470s0210, SapurV1A.0470s0220, SapurV1A.0472s0200,
SapurV1A.0475s0100, SapurV1A.0481s0030, SapurV1A.0483s0180, SapurV1A.0484s0100, SapurV1A.0487s0060, SapurV1A.0487s0070, SapurV1A.0487s0090, SapurV1A.0487s0230, SapurV1A.0488s0100, SapurV1A.0490s0020, SapurV1A.0490s0200, SapurV1A.0494s0120, SapurV1A.0495s0020, SapurV1A.0498s0270, SapurV1A.0500s0060, SapurV1A.0505s0060, SapurV1A.0506s0160, SapurV1A.0508s0140, SapurV1A.0511s0140, SapurV1A.0511s0170, SapurV1A.0511s0260, SapurV1A.0513s0060, SapurV1A.0514s0020, SapurV1A.0522s0120, SapurV1A.0532s0150,
SapurV1A.0532s0220, SapurV1A.0533s0150, SapurV1A.0533s0200, SapurV1A.0537s0070, SapurV1A.0538s0170, SapurV1A.0539s0110, SapurV1A.0543s0060, SapurV1A.0544s0070, SapurV1A.0544s0220, SapurV1A.0544s0260, SapurV1A.0549s0090, SapurV1A.0550s0230, SapurV1A.0551s0050, SapurV1A.0552s0040, SapurV1A.0554s0200, SapurV1A.0554s0260, SapurV1A.0555s0090, SapurV1A.0559s0100, SapurV1A.0561s0180, SapurV1A.0561s0270, SapurV1A.0566s0040, SapurV1A.0566s0150, SapurV1A.0570s0010, SapurV1A.0571s0120, SapurV1A.0573s0060,
SapurV1A.0573s0100, SapurV1A.0577s0040, SapurV1A.0580s0090, SapurV1A.0584s0090, SapurV1A.0584s0100, SapurV1A.0585s0140, SapurV1A.0587s0220, SapurV1A.0589s0100, SapurV1A.0593s0110, SapurV1A.0598s0040, SapurV1A.0599s0030, SapurV1A.0602s0170, SapurV1A.0603s0030, SapurV1A.0607s0240, SapurV1A.0609s0030, SapurV1A.0611s0090, SapurV1A.0612s0180, SapurV1A.0614s0190, SapurV1A.0615s0080, SapurV1A.0616s0110, SapurV1A.0619s0150, SapurV1A.0620s0070, SapurV1A.0620s0190, SapurV1A.0621s0020, SapurV1A.0622s0140,
SapurV1A.0623s0030, SapurV1A.0625s0150, SapurV1A.0626s0160, SapurV1A.0626s0210, SapurV1A.0627s0080, SapurV1A.0629s0010, SapurV1A.0629s0060, SapurV1A.0629s0210, SapurV1A.0632s0010, SapurV1A.0632s0230, SapurV1A.0633s0170, SapurV1A.0633s0290, SapurV1A.0633s0300, SapurV1A.0634s0080, SapurV1A.0634s0090, SapurV1A.0635s0100, SapurV1A.0635s0130, SapurV1A.0635s0150, SapurV1A.0635s0170, SapurV1A.0637s0150, SapurV1A.0643s0030, SapurV1A.0643s0100, SapurV1A.0643s0120, SapurV1A.0644s0010, SapurV1A.0644s0040,
SapurV1A.0644s0110, SapurV1A.0645s0030, SapurV1A.0646s0030, SapurV1A.0650s0050, SapurV1A.0656s0090, SapurV1A.0656s0130, SapurV1A.0656s0140, SapurV1A.0657s0180, SapurV1A.0660s0190, SapurV1A.0661s0120, SapurV1A.0662s0100, SapurV1A.0662s0190, SapurV1A.0664s0020, SapurV1A.0665s0010, SapurV1A.0665s0020, SapurV1A.0666s0060, SapurV1A.0667s0070, SapurV1A.0668s0030, SapurV1A.0670s0180, SapurV1A.0671s0090, SapurV1A.0673s0140, SapurV1A.0675s0140, SapurV1A.0686s0070, SapurV1A.0688s0010, SapurV1A.0692s0010,
SapurV1A.0699s0040, SapurV1A.0699s0150, SapurV1A.0700s0020, SapurV1A.0703s0040, SapurV1A.0704s0070, SapurV1A.0705s0140, SapurV1A.0708s0150, SapurV1A.0709s0190, SapurV1A.0711s0110, SapurV1A.0716s0010, SapurV1A.0725s0090, SapurV1A.0725s0150, SapurV1A.0728s0130, SapurV1A.0728s0240, SapurV1A.0730s0140, SapurV1A.0731s0050, SapurV1A.0732s0040, SapurV1A.0732s0070, SapurV1A.0738s0070, SapurV1A.0739s0020, SapurV1A.0744s0070, SapurV1A.0744s0080, SapurV1A.0747s0080, SapurV1A.0751s0010, SapurV1A.0751s0060,
SapurV1A.0754s0160, SapurV1A.0757s0110, SapurV1A.0757s0150, SapurV1A.0760s0150, SapurV1A.0761s0130, SapurV1A.0761s0170, SapurV1A.0762s0140, SapurV1A.0768s0100, SapurV1A.0769s0050, SapurV1A.0769s0200, SapurV1A.0770s0070, SapurV1A.0773s0080, SapurV1A.0773s0090, SapurV1A.0773s0100, SapurV1A.0774s0110, SapurV1A.0775s0120, SapurV1A.0777s0040, SapurV1A.0779s0020, SapurV1A.0783s0070, SapurV1A.0783s0180, SapurV1A.0786s0020, SapurV1A.0787s0010, SapurV1A.0789s0020, SapurV1A.0790s0060, SapurV1A.0794s0140,
SapurV1A.0794s0160, SapurV1A.0806s0150, SapurV1A.0815s0080, SapurV1A.0816s0100, SapurV1A.0817s0060, SapurV1A.0820s0080, SapurV1A.0824s0070, SapurV1A.0825s0080, SapurV1A.0827s0010, SapurV1A.0827s0030, SapurV1A.0833s0110, SapurV1A.0834s0070, SapurV1A.0834s0130, SapurV1A.0834s0170, SapurV1A.0837s0050, SapurV1A.0841s0030, SapurV1A.0843s0170, SapurV1A.0844s0050, SapurV1A.0844s0080, SapurV1A.0855s0030, SapurV1A.0856s0040, SapurV1A.0857s0230, SapurV1A.0858s0060, SapurV1A.0858s0130, SapurV1A.0860s0100,
SapurV1A.0871s0010, SapurV1A.0871s0090, SapurV1A.0871s0110, SapurV1A.0872s0040, SapurV1A.0876s0060, SapurV1A.0881s0080, SapurV1A.0885s0100, SapurV1A.0886s0080, SapurV1A.0887s0030, SapurV1A.0887s0060, SapurV1A.0888s0050, SapurV1A.0895s0080, SapurV1A.0895s0100, SapurV1A.0903s0080, SapurV1A.0904s0030, SapurV1A.0905s0030, SapurV1A.0909s0050, SapurV1A.0909s0100, SapurV1A.0910s0140, SapurV1A.0913s0090, SapurV1A.0914s0080, SapurV1A.0915s0060, SapurV1A.0918s0090, SapurV1A.0918s0150, SapurV1A.0920s0070,
SapurV1A.0925s0010, SapurV1A.0933s0110, SapurV1A.0933s0160, SapurV1A.0936s0010, SapurV1A.0937s0040, SapurV1A.0939s0010, SapurV1A.0940s0020, SapurV1A.0949s0070, SapurV1A.0951s0030, SapurV1A.0951s0040, SapurV1A.0953s0060, SapurV1A.0953s0090, SapurV1A.0954s0030, SapurV1A.0958s0150, SapurV1A.0959s0050, SapurV1A.0960s0090, SapurV1A.0962s0060, SapurV1A.0963s0030, SapurV1A.0973s0110, SapurV1A.0976s0070, SapurV1A.0985s0120, SapurV1A.0988s0050, SapurV1A.0989s0010, SapurV1A.0989s0080, SapurV1A.0996s0070,
SapurV1A.1007s0040, SapurV1A.1018s0020, SapurV1A.1018s0080, SapurV1A.1023s0040, SapurV1A.1023s0090, SapurV1A.1037s0080, SapurV1A.1037s0090, SapurV1A.1038s0040, SapurV1A.1038s0070, SapurV1A.1043s0100, SapurV1A.1043s0110, SapurV1A.1044s0130, SapurV1A.1048s0080, SapurV1A.1048s0090, SapurV1A.1052s0010, SapurV1A.1057s0050, SapurV1A.1076s0050, SapurV1A.1078s0020, SapurV1A.1079s0030, SapurV1A.1081s0020, SapurV1A.1095s0010, SapurV1A.1095s0040, SapurV1A.1096s0020, SapurV1A.1107s0060, SapurV1A.1108s0040,
SapurV1A.1114s0090, SapurV1A.1115s0040, SapurV1A.1118s0140, SapurV1A.1128s0140, SapurV1A.1129s0050, SapurV1A.1130s0060, SapurV1A.1134s0060, SapurV1A.1134s0080, SapurV1A.1136s0030, SapurV1A.1143s0020, SapurV1A.1148s0020, SapurV1A.1150s0010, SapurV1A.1154s0020, SapurV1A.1168s0010, SapurV1A.1176s0040, SapurV1A.1187s0090, SapurV1A.1195s0010, SapurV1A.1199s0020, SapurV1A.1205s0060, SapurV1A.1206s0050, SapurV1A.1209s0010, SapurV1A.1212s0060, SapurV1A.1212s0160, SapurV1A.1216s0030, SapurV1A.1217s0050,
SapurV1A.1223s0020, SapurV1A.1225s0030, SapurV1A.1225s0140, SapurV1A.1226s0010, SapurV1A.1232s0100, SapurV1A.1234s0050, SapurV1A.1240s0060, SapurV1A.1249s0110, SapurV1A.1253s0020, SapurV1A.1253s0160, SapurV1A.1258s0100, SapurV1A.1260s0040, SapurV1A.1262s0010, SapurV1A.1264s0060, SapurV1A.1277s0020, SapurV1A.1289s0030, SapurV1A.1294s0020, SapurV1A.1296s0040, SapurV1A.1306s0040, SapurV1A.1308s0060, SapurV1A.1318s0100, SapurV1A.1321s0040, SapurV1A.1332s0010, SapurV1A.1332s0040, SapurV1A.1332s0050,
SapurV1A.1344s0030, SapurV1A.1353s0010, SapurV1A.1355s0170, SapurV1A.1357s0070, SapurV1A.1361s0040, SapurV1A.1361s0070, SapurV1A.1362s0020, SapurV1A.1362s0050, SapurV1A.1363s0050, SapurV1A.1364s0020, SapurV1A.1370s0090, SapurV1A.1375s0010, SapurV1A.1384s0010, SapurV1A.1385s0020, SapurV1A.1388s0020, SapurV1A.1388s0060, SapurV1A.1403s0060, SapurV1A.1412s0120, SapurV1A.1414s0010, SapurV1A.1414s0020, SapurV1A.1422s0020, SapurV1A.1423s0010, SapurV1A.1426s0030, SapurV1A.1428s0070, SapurV1A.1430s0010,
SapurV1A.1430s0030, SapurV1A.1430s0050, SapurV1A.1433s0010, SapurV1A.1434s0010, SapurV1A.1446s0030, SapurV1A.1446s0060, SapurV1A.1450s0070, SapurV1A.1450s0090, SapurV1A.1458s0070, SapurV1A.1458s0090, SapurV1A.1460s0090, SapurV1A.1462s0010, SapurV1A.1463s0040, SapurV1A.1465s0030, SapurV1A.1469s0030, SapurV1A.1472s0120, SapurV1A.1480s0080, SapurV1A.1483s0040, SapurV1A.1491s0050, SapurV1A.1502s0010, SapurV1A.1510s0010, SapurV1A.1510s0030, SapurV1A.1519s0070, SapurV1A.1521s0010, SapurV1A.1523s0080,
SapurV1A.1530s0040, SapurV1A.1533s0080, SapurV1A.1543s0020, SapurV1A.1544s0020, SapurV1A.1544s0050, SapurV1A.1549s0040, SapurV1A.1551s0030, SapurV1A.1555s0100, SapurV1A.1561s0020, SapurV1A.1567s0010, SapurV1A.1567s0020, SapurV1A.1576s0020, SapurV1A.1579s0010, SapurV1A.1579s0040, SapurV1A.1580s0010, SapurV1A.1581s0080, SapurV1A.1585s0010, SapurV1A.1585s0020, SapurV1A.1588s0020, SapurV1A.1594s0040, SapurV1A.1595s0020, SapurV1A.1595s0050, SapurV1A.1614s0020, SapurV1A.1617s0090, SapurV1A.1623s0100,
SapurV1A.1624s0020, SapurV1A.1627s0020, SapurV1A.1634s0040, SapurV1A.1638s0030, SapurV1A.1640s0010, SapurV1A.1641s0030, SapurV1A.1648s0050, SapurV1A.1657s0060, SapurV1A.1677s0010, SapurV1A.1677s0020, SapurV1A.1683s0120, SapurV1A.1686s0040, SapurV1A.1696s0030, SapurV1A.1714s0030, SapurV1A.1723s0030, SapurV1A.1739s0020, SapurV1A.1767s0020, SapurV1A.1768s0020, SapurV1A.1779s0030, SapurV1A.1786s0040, SapurV1A.1800s0070, SapurV1A.1808s0010, SapurV1A.1809s0030, SapurV1A.1810s0050, SapurV1A.1811s0010,
SapurV1A.1827s0010, SapurV1A.1833s0030, SapurV1A.1838s0020, SapurV1A.1843s0030, SapurV1A.1845s0010, SapurV1A.1846s0060, SapurV1A.1869s0020, SapurV1A.1895s0010, SapurV1A.1895s0020, SapurV1A.1900s0040, SapurV1A.1917s0050, SapurV1A.1931s0050, SapurV1A.1938s0010, SapurV1A.1958s0020, SapurV1A.1965s0020, SapurV1A.1968s0070, SapurV1A.1970s0010, SapurV1A.2030s0010, SapurV1A.2070s0030, SapurV1A.2071s0010, SapurV1A.2078s0050, SapurV1A.2078s0060, SapurV1A.2079s0010, SapurV1A.2080s0040, SapurV1A.2114s0010,
SapurV1A.2129s0030, SapurV1A.2151s0010, SapurV1A.2163s0020, SapurV1A.2183s0030, SapurV1A.2187s0020, SapurV1A.2193s0020, SapurV1A.2195s0020, SapurV1A.2217s0020, SapurV1A.2228s0010, SapurV1A.2232s0030, SapurV1A.2252s0010, SapurV1A.2260s0020, SapurV1A.2266s0010, SapurV1A.2277s0010, SapurV1A.2295s0020, SapurV1A.2332s0030, SapurV1A.2333s0020, SapurV1A.2360s0020, SapurV1A.2370s0020, SapurV1A.2393s0010, SapurV1A.2394s0040, SapurV1A.2418s0010, SapurV1A.2430s0010, SapurV1A.2489s0020, SapurV1A.2498s0010,
SapurV1A.2504s0030, SapurV1A.2508s0010, SapurV1A.2509s0010, SapurV1A.2516s0040, SapurV1A.2529s0020, SapurV1A.2542s0030, SapurV1A.2552s0010, SapurV1A.2571s0010, SapurV1A.2571s0020, SapurV1A.2581s0010, SapurV1A.2688s0010, SapurV1A.2715s0020, SapurV1A.2716s0010, SapurV1A.2732s0020, SapurV1A.2732s0030, SapurV1A.2741s0010, SapurV1A.2744s0020, SapurV1A.2753s0010, SapurV1A.2756s0040, SapurV1A.2773s0010, SapurV1A.2783s0010, SapurV1A.2855s0010, SapurV1A.2881s0010, SapurV1A.2888s0010, SapurV1A.2892s0010,
SapurV1A.2893s0010, SapurV1A.2900s0030, SapurV1A.2902s0010, SapurV1A.2906s0010, SapurV1A.2908s0010, SapurV1A.2954s0020, SapurV1A.2968s0030, SapurV1A.2976s0010, SapurV1A.2985s0020, SapurV1A.2999s0010, SapurV1A.3012s0030, SapurV1A.3081s0020, SapurV1A.3109s0030, SapurV1A.3117s0020, SapurV1A.3137s0020, SapurV1A.3173s0010, SapurV1A.3175s0020, SapurV1A.3180s0010, SapurV1A.3228s0020, SapurV1A.3243s0010, SapurV1A.3271s0010, SapurV1A.3282s0020, SapurV1A.3299s0020, SapurV1A.3326s0010, SapurV1A.3329s0010,
SapurV1A.3339s0010, SapurV1A.3343s0020, SapurV1A.3401s0020, SapurV1A.3403s0010, SapurV1A.3419s0010, SapurV1A.3458s0010, SapurV1A.3484s0010, SapurV1A.3509s0010, SapurV1A.3546s0010, SapurV1A.3608s0010, SapurV1A.3641s0020, SapurV1A.3761s0010, SapurV1A.3871s0010, SapurV1A.3905s0010, SapurV1A.3924s0010, SapurV1A.3936s0010, SapurV1A.3994s0020, SapurV1A.4072s0010, SapurV1A.4112s0020, SapurV1A.4159s0010, SapurV1A.4191s0010, SapurV1A.4202s0010, SapurV1A.4221s0010, SapurV1A.4265s0010, SapurV1A.4322s0010,
SapurV1A.4331s0010, SapurV1A.4335s0010, SapurV1A.4372s0010, SapurV1A.4377s0020, SapurV1A.4586s0010, SapurV1A.4603s0010, SapurV1A.4774s0010, SapurV1A.4944s0010, SapurV1A.5009s0010, SapurV1A.5012s0020, SapurV1A.5129s0010, SapurV1A.5147s0010, SapurV1A.5199s0010, SapurV1A.5271s0010, SapurV1A.5271s0020, SapurV1A.5312s0010, SapurV1A.5406s0010, SapurV1A.5500s0010, SapurV1A.5529s0010, SapurV1A.5603s0010, SapurV1A.5796s0010, SapurV1A.5930s0010, SapurV1A.5931s0010, SapurV1A.5953s0010, SapurV1A.5961s0010,
SapurV1A.6102s0010, SapurV1A.6167s0010, SapurV1A.6502s0010, SapurV1A.6841s0010, SapurV1A.6860s0010, SapurV1A.7550s0010, SapurV1A.8200s0010

Regulon: SapurV1A.4138s0010 targets
